One subsystem of EMBL GEMs Chryseobacterium palustre DSM 21579, a genome-scale metabolic model of Chryseobacterium palustre DSM 21579: 5 reactions and 3 genes.
The model file names no subsystems; reactions are grouped by the subsystem or pathway that their identifiers have in BiGG, VMH, KEGG or MetaCyc, so a group may be only a fragment of its pathway.

1. 3-hydroxyisobutyryl-CoA hydrolase, EC 3.1.2.4
   H2O + (S)-3-Hydroxyisobutyryl-CoA → CoA + H+ + 3-Hydroxy-2-methylpropanoate  (cytosol)

2. Acyl CoA dehydrogenase  isobutyryl CoA, EC 1.3.99.2
   O2 + 2 Isobutyryl-CoA → 2 H2O + 2 2-Methylprop-2-enoyl-CoA  (cytosol)
   Genes: WP_027378036.1 or WP_027378124.1

3. Isoleucine transaminase, EC 2.6.1.42
   2-Oxoglutarate + L-Isoleucine ⇌ (S)-3-Methyl-2-oxopentanoate + L-Glutamate  (cytosol)
   Genes: WP_027377294.1

4. Leucine transaminase, EC 2.6.1.67
   2-Oxoglutarate + L-Leucine ⇌ 4-Methyl-2-oxopentanoate + L-Glutamate  (cytosol)
   Genes: WP_027377294.1

5. Valine transaminase, EC 2.6.1.6
   2-Oxoglutarate + L-Valine ⇌ 3-Methyl-2-oxobutanoate + L-Glutamate  (cytosol)
   Genes: WP_027377294.1

Genes: WP_027378036.1, WP_027378124.1, WP_027377294.1

Subsystem: Valine, leucine, and isoleucine metabolism